Phosphatidylglycerol biosynthesis in Methylomonas lenta

Class: Phospholipid metabolism. Proteins placed by automatic annotation (unreviewed entries).

Sub-pathway: phosphatidylglycerol from CDP-diacylglycerol
Step 2 of 2: phosphatidylglycerophosphatase (EC 3.1.3.27). Genes: A1359_11020 (A0A177N8Y8)
  a 1,2-diacyl-sn-glycero-3-phospho-(1'-sn-glycero-3'-phosphate) + H2O = a 1,2-diacyl-sn-glycero-3-phospho-(1'-sn-glycerol) + phosphate [RHEA:33751]
